EIF5A hypusination in Actinia tenebrosa

Class: Protein modification. Proteins placed by automatic annotation (unreviewed entries).

Member: deoxyhypusine monooxygenase (EC 1.14.99.29). Genes: LOC116288897 (A0A6P8HGB0)
  [eIF5A protein]-deoxyhypusine + AH2 + O2 = [eIF5A protein]-hypusine + A + H2O [RHEA:14101]
